Organism: Dichomitus squalens. Proteins placed by automatic annotation (unreviewed entries).

Member: tRNA (guanine(46)-N(7))-methyltransferase (EC 2.1.1.33). Genes: TRM8 (BD310DRAFT_938776, A0A4Q9NT53)
  guanosine(46) in tRNA + S-adenosyl-L-methionine = N(7)-methylguanosine(46) in tRNA + S-adenosyl-L-homocysteine [RHEA:42708]
Other members. Genes: BD310DRAFT_920677 (A0A4Q9Q2C9)

Pathway: N(7)-methylguanine-tRNA biosynthesis (trna modification) in Dichomitus squalens.
